Gut microbiome atlas model msp_0998, a genome-scale metabolic model of unclassified Candidatus Gastranaerophilales (metagenomic species pangenome msp_0998): subsystems with one or two reactions
The model file names no subsystems; reactions are grouped by the subsystem or pathway that their identifiers have in BiGG, VMH, KEGG or MetaCyc, so a group may be only a fragment of its pathway.

(aminomethyl)phosphonate degradation
1. Pyrophosphate phosphohydrolase (rxn00001), EC 3.6.1.1
   H2O + PPi -> 2 Phosphate + 2 H+  (cytosol)

pyruvate fermentation to acetate and lactate I
1. pyruvate:NAD+ 2-oxidoreductase (CoA-acetylating) (rxn00154), EC 1.2.4.1, 1.8.1.4, 2.3.1.12, 1.2.1.51
   NAD + CoA + Pyruvate -> NADH + CO2 + Acetyl-CoA  (cytosol)

pyruvate fermentation to ethanol II
1. Pyruvate carboxy-lyase (rxn00168), EC 4.1.1.1
   Pyruvate + H+ -> CO2 + Acetaldehyde  (cytosol)

superoxide radicals degradation
1. Superoxide:superoxide oxidoreductase (rxn00206), EC 1.15.1.1
   2 O2- -> O2 + H2O2  (cytosol)

D-Alanine metabolism
1. L-Alanine racemase (rxn00283), EC 5.1.1.1
   L-Alanine <-> D-Alanine  (cytosol)
2. D-AlanineD-Alanine ligase (ADP-forming) (rxn00851), EC 6.3.2.4
   ATP + 2 D-Alanine -> ADP + Phosphate + H+ + Ala-Ala  (cytosol)

superpathway of chorismate metabolism
1. GTP 7,8-8,9-dihydrolase (rxn00299), EC 3.5.4.16
   H2O + GTP -> Formate + H+ + 7,8-Dihydroneopterin 3'-triphosphate  (cytosol)

Methane metabolism
1. ATP:D-fructose-6-phosphate 1-phosphotransferase (rxn00545), EC 2.7.1.11
   ATP + D-fructose-6-phosphate -> ADP + D-fructose-1,6-bisphosphate  (cytosol)
2. D-Fructose-1,6-bisphosphate D-glyceraldehyde-3-phosphate-lyase (rxn00786), EC 4.1.2.13
   D-fructose-1,6-bisphosphate <-> Glycerone-phosphate + Glyceraldehyde3-phosphate  (cytosol)

beta-Alanine metabolism
1. beta-Aminopropion aldehyde:NAD+ oxidoreductase (rxn00653), EC 1.2.1.3
   H2O + NAD + 3-Aminopropanal -> NADH + 2 H+ + beta-Alanine  (cytosol)
2. (R)-Pantoate:beta-alanine ligase (AMP-forming) (rxn01791), EC 6.3.2.1
   ATP + beta-Alanine + Pantoate -> PPi + AMP + PAN  (cytosol)

glycerol degradation V
1. Phosphoenolpyruvate:glycerone phosphotransferase (rxn00745), EC 2.7.1.121
   Phosphoenolpyruvate + Glycerone -> Pyruvate + Glycerone-phosphate  (cytosol)

Synthesis and degradation of ketone bodies
1. (R)-3-Hydroxybutanoate:NAD+ oxidoreductase (rxn00992), EC 1.1.1.30
   NAD + (R)-3-Hydroxybutanoate <-> NADH + H+ + Acetoacetate  (cytosol)
2. (S)-3-Hydroxy-3-methylglutaryl-CoA acetoacetyl-CoA-lyase (rxn01454), EC 2.3.3.10, 4.1.3.5
   H2O + Acetyl-CoA + Acetoacetyl-CoA -> CoA + H+ + HMG-CoA  (cytosol)

superpathway of (Kdo)2-lipid A biosynthesis
1. D-Arabinose-5-phosphate ketol-isomerase (rxn01117), EC 5.3.1.13
   D-Arabinose5-phosphate <-> D-Ribulose5-phosphate  (cytosol)

L-idonate degradation
1. D-Gluconate:NAD+ 5-oxidoreductase (rxn01276), EC 1.1.1.69
   NADH + H+ + 5-Dehydrogluconate -> NAD + GLCN  (cytosol)
2. D-Gluconate:NADP+ 5-oxidoreductase (rxn01278), EC 1.1.1.69
   NADPH + H+ + 5-Dehydrogluconate -> NADP + GLCN  (cytosol)

sedoheptulose bisphosphate bypass
1. ATP:Sedoheptulose 7-phosphate 1-phosphotransferase (rxn01343), EC 2.7.1.11
   ATP + Sedoheptulose7-phosphate -> ADP + Sedoheptulose 1,7-bisphosphate  (cytosol)

L-lysine biosynthesis I
1. L-Aspartate-4-semialdehyde hydro-lyase (adding pyruvate and (rxn01644), EC 4.2.1.52
   Pyruvate + L-Aspartate4-semialdehyde -> 2 H2O + H+ + Dihydrodipicolinate  (cytosol)

Taurine and hypotaurine metabolism
1. rxn01758
   H2O + NAD + 3-Sulfinoalanine -> NADH + H+ + L-Cysteate  (cytosol)

Tropane, piperidine and pyridine alkaloid biosynthesis
1. pseudotropine:NADP+ 3-oxidoreductase (rxn02033), EC 1.1.1.206, 1.1.1.236
   NADPH + H+ + Tropinone -> NADP + Tropine  (cytosol)

Ascorbate and aldarate metabolism
1. D-Glucuronolactone:NAD+ oxidoreductase (rxn02122), EC 1.2.1.3
   2 H2O + NAD + Glucurone -> NADH + 3 H+ + D-Glucarate  (cytosol)
2. D-galactarate hydro-lyase (rxn03887), EC 4.2.1.42
   D-Mucic acid -> H2O + 5-Dehydro-4-deoxy-D-glucarate  (cytosol)

Aminobenzoate degradation
1. 4-Nitrophenyl phosphate phosphohydrolase (rxn02166), EC 3.1.3.1, 3.1.3.2, 3.1.3.41
   H2O + 4-Nitrophenyl phosphate -> Phosphate + H+ + PNP  (cytosol)
2. Nitrile aminohydrolase (rxn03870), EC 3.5.5.1
   2 H2O + Cyanobenzene <-> NH3 + Benzoate  (cytosol)

superpathway of pentose and pentitol degradation
1. D-Arabinonate hydro-lyase (rxn02172), EC 4.2.1.5
   D-Arabinonate -> H2O + 2-Dehydro-3-deoxy-D-xylonate  (cytosol)

Benzoate degradation
1. 4-Carboxymuconolactone carboxy-lyase (rxn02483), EC 4.1.1.44
   H+ + 4-Carboxymuconolactone <-> CO2 + 3-oxoadipate-enol-lactone  (cytosol)
2. rxn03896, EC 6.2.1.-
   ATP + CoA + H+ + Hexahydrobenzoic acid -> PPi + AMP + Cyclohexane-1-carboxyl-CoA  (cytosol)

superpathway of seleno-compound metabolism
1. O3-Acetyl-L-serine acetate-lyase (adding hydrogen sulfide) (rxn02571), EC 2.5.1.47
   O-Acetyl-L-serine + Selenide <-> Acetate + H+ + Selenocysteine  (cytosol)

D-Arginine and D-ornithine metabolism
1. D-threo-2,4-diaminopentanoate:NADP+ oxidoreductase(phosphorylating) (rxn02931), EC 1.2.1.12, 1.4.1.12
   H2O + NADP + 2,4-Diaminopentanoate <-> NADPH + NH3 + H+ + 2-Amino-4-oxopentanoate  (cytosol)

Selenocompound metabolism
1. Selenomethionine methanethiol-lyase (deaminating) (rxn03263), EC 4.4.1.11
   H2O + Selenomethionine <-> NH3 + 2-Oxobutyrate + Methaneselenol  (cytosol)
2. Hydrogen selenide:NADP+ oxidoreductase (rxn11571), EC 1.8.1.-
   3 NADPH + 3 H+ + Selenite -> 3 H2O + 3 NADP + Selenide  (cytosol)

lactose degradation II
1. 3-Ketolactose galactohydrolase (rxn03273), EC 3.2.1.23
   H2O + 3-Ketolactose -> beta-D-Glucose + 3-Keto-beta-D-galactose  (cytosol)

Tyrosine metabolism
1. 3,4-Dihydroxyphenylethyleneglycol:NAD+ oxidoreductase (rxn03333), EC 1.1.1.1
   NADH + H+ + 3,4-Dihydroxymandelaldehyde -> NAD + 3,4-Dihydroxyphenylethyleneglycol  (cytosol)

Phenylpropanoid biosynthesis
1. beta-D-Glucosyl-2-coumarinate glucohydrolase (rxn03402), EC 3.2.1.21
   H2O + beta-D-Glucosyl-2-coumarinate -> D-Glucose + 2-Coumarinate  (cytosol)
2. S-adenosyl-L-methionine:caffeoyl-CoA 3-O-methyltransferase (rxn04432), EC 2.1.1.104
   S-Adenosyl-L-methionine + 5-Hydroxyferuloyl-CoA <-> S-Adenosyl-homocysteine + H+ + Sinapoyl-CoA  (cytosol)

poly(ribitol phosphate) wall teichoic acid biosynthesis I (B. subtilis)
1. UDP-N-acetyl-D-mannosamine:N-acetyl-beta-D- (rxn03852), EC 2.4.1.187
   UDP-N-acetyl-D-mannosamine + Undecaprenyl diphospho N-acetyl-glucosamine <-> UDP + N-Acetyl-beta-D-mannosaminyl-1,4-N-acetyl-D- glucosaminyldiphosphoundecaprenol  (cytosol)

Butirosin and neomycin biosynthesis
1. FMNH2:NAD+ oxidoreductase (rxn03974), EC 1.5.1.29
   NADH + FMN + H+ -> NAD + FMNH2  (cytosol)
2. FMNH2:NADP+ oxidoreductase (rxn03975), EC 1.5.1.29
   NADPH + FMN + H+ -> NADP + FMNH2  (cytosol)

Limonene and pinene degradation
1. Aldehyde:NAD+ oxidoreductase (rxn04234), EC 1.2.1.3
   H2O + NAD + Perillaldehyde -> NADH + 2 H+ + Perillic acid  (cytosol)

Polyketide sugar unit biosynthesis
1. rxn04301, EC 2.1.1.235
   2 S-Adenosyl-L-methionine + dTDP-3-amino-3,6-dideoxy-D-glucose -> 2 S-Adenosyl-homocysteine + 2 H+ + dTDP-D-mycaminose  (cytosol)
2. dTDP-4-oxo-2,6-dideoxy-D-glucose:NADP+ 3-oxidoreductase (rxn14275), EC 1.1.1.-
   NADPH + H+ + dTDP-3,4-dioxo-2,6-dideoxy-D-glucose <-> NADP + dTDP-4-oxo-2,6-dideoxy-D-glucose  (cytosol)

Biosynthesis of ansamycins
1. sedoheptulose-7-phosphate:D-glyceraldehyde-3-phosphate (rxn04443), EC 2.2.1.1
   ribose-5-phosphate + Aminofructose 6-phosphate -> Sedoheptulose7-phosphate + Iminoerythrose 4-phosphate  (cytosol)

Biosynthesis of vancomycin group antibiotics
1. rxn04476
   S-Adenosyl-L-methionine + dTDP-3-amino-2,3,6-trideoxy-D-threo-hexopyranos-4-ulose -> S-Adenosyl-homocysteine + H+ + dTDP-3-amino-2,3,6-trideoxy-C-methyl-D-erythro-hexopyranos-4-ulose  (cytosol)

Ubiquinone and other terpenoid-quinone biosynthesis
1. rxn04673, EC 2.5.1.-
   1-4-Dihydroxy-2-naphthoate + Phytyl diphosphate -> CO2 + PPi + H+ + Demethylphylloquinone  (cytosol)

Naphthalene degradation
1. alcohol:NAD+ oxidoreductase (rxn04726), EC 1.1.1.1
   NADH + H+ + 1-Naphthaldehyde -> NAD + 1-Naphthalenemethanol  (cytosol)
2. alcohol:NAD+ oxidoreductase (rxn04736), EC 1.1.1.1
   NADH + H+ + 2-Naphthaldehyde -> NAD + (2-Naphthyl)methanol  (cytosol)

colanic acid building blocks biosynthesis
1. rxn04865, EC 1.1.1.271
   GDP-4-dehydro-D-rhamnose <-> GDP-4-keto-6-L-deoxygalactose  (cytosol)

long-chain fatty acid activation
1. fatty-acid--CoA ligase (tetradecanoate) (rxn05736), EC 6.2.1.3
   ATP + CoA + H+ + Myristic acid -> PPi + AMP + Myristoyl-CoA  (cytosol)

Fatty Acid Degradation
1. primary_alcohol:NAD+ oxidoreductase (rxn05871), EC 1.1.1.1, 1.1.1.71
   NADH + H+ + RCHO -> NAD + 1-Alcohol  (cytosol)
2. Rubredoxin:NAD+ oxidoreductase (rxn06071), EC 1.18.1.1, 1.18.1.4
   NAD + Reduced rubredoxin <-> NADH + H+ + Oxidized rubredoxin  (cytosol)

N-Glycan biosynthesis
1. GDPmannose:dolichyl-phosphate O-beta-D-mannosyltransferase (rxn05918), EC 2.4.1.83
   GDP-mannose + Dolichyl phosphate <-> GDP + Dolichyl phosphate D-mannose  (cytosol)

S-adenosyl-L-methionine cycle I
1. S-(5-deoxy-D-ribos-5-yl)-L-homocysteine homocysteine-lyase (rxn05958), EC 4.4.1.21
   S-Ribosylhomocysteine -> Homocysteine + 4-5-dihydroxy-2-3-pentanedione  (cytosol)

Fatty acid elongation
1. (3R)-3-Hydroxyacyl-CoA:NADP+ oxidoreductase (rxn06038), EC 1.1.1.36
   NADPH + H+ + 3-Oxoacyl-CoA -> NADP + (R)-3-Hydroxyacyl-CoA  (cytosol)

Glycosphingolipid biosynthesis - ganglio series
1. N-Acetyl-D-galactosaminyl-(N-acetylneuraminyl)-D-galactosyl-D- (rxn06737), EC 3.2.1.52
   H2O + GM2 -> N-Acetyl-D-chondrosamine + GM3  (cytosol)

Penicillin and cephalosporin biosynthesis
1. Penicillin hydrolase (rxn07099), EC 3.5.2.6
   H2O + Penam -> H+ + Penicilloic acid  (cytosol)

vancomycin resistance I
1. D-Ala-D-Ala dipeptidase (rxn07466), EC 3.4.13.22, 3.4.17.14
   H2O + Ala-Ala <-> 2 D-Alanine  (cytosol)

Biosynthesis of unsaturated fatty acids
1. rxn07573, EC 1.1.1.-
   NADPH + H+ + 3-Oxostearoyl-CoA -> NADP + 3-Hydroxystearoyl-CoA  (cytosol)

Styrene degradation
1. phenylacetonitrile aminohydrolase (rxn07645), EC 3.5.5.1
   NH3 + PACT -> 2 H2O + H+ + Benzyl cyanide  (cytosol)

heptadecane biosynthesis
1. acyl-[acyl-carrier-protein] synthetase  (n-C18:0) (rxn08019), EC 6.2.1.20
   ATP + H+ + ocdca + ACP <-> PPi + AMP + Octadecanoyl-ACP  (cytosol)

9-decynoate biosynthesis
1. acyl-[acyl-carrier-protein] synthetase  (n-C10:0) (rxn08021), EC 6.2.1.20
   ATP + H+ + Decanoate + ACP <-> PPi + AMP + Decanoyl-ACP  (cytosol)

enterobacterial common antigen biosynthesis
1. UDP-N-acetylglucosamine:undecaprenylphosphate N-acetylglucosamine -1-phosphate transferase (rxn08040), EC 2.7.8.33
   UDP-N-acetylglucosamine + Undecaprenylphosphate <-> UMP + Undecaprenyl diphospho N-acetyl-glucosamine  (cytosol)

superpathway of cytosolic glycolysis (plants), pyruvate dehydrogenase and TCA cycle
1. 2-Oxogluterate dehydrogenase (rxn08094), EC 1.2.4.2, 1.8.1.4, 2.3.1.61
   NAD + CoA + 2-Oxoglutarate -> NADH + CO2 + Succinyl-CoA  (cytosol)

superpathway of fatty acid biosynthesis II (plant)
1. enoyl-[acyl-carrier-protein] reductase (NADH) (n-C16:0) (rxn08392), EC 1.3.1.9
   NADH + H+ + (2E)-Hexadecenoyl-[acp] -> NAD + Palmitoyl-ACP  (cytosol)

palmitate biosynthesis I (animals and fungi)
1. enoyl-[acyl-carrier-protein] reductase (NADPH) (n-C16:0) (rxn08393), EC 1.3.1.10
   NADPH + H+ + (2E)-Hexadecenoyl-[acp] -> NADP + Palmitoyl-ACP  (cytosol)

superpathway of branched chain amino acid biosynthesis
1. ketol-acid reductoisomerase (2-Acetolactate) (rxn08764), EC 1.1.1.86
   NADPH + H+ + 2-Aceto-2-hydroxybutanoate -> NADP + 2,3-Dihydroxy-3-methylvalerate  (cytosol)

superpathway of phospholipid biosynthesis I (bacteria)
1. stearoyl-glycerol-3-phosphate O-acyltransferase (rxn10204), EC 2.3.1.15
   Glycerol-3-phosphate + strcoa -> CoA + 1-octadecanoyl-sn-glycerol 3-phosphate  (cytosol)

Flavone and flavonol biosynthesis
1. beta-D-glucuronoside glucuronosohydrolase (rxn11513), EC 3.2.1.31
   H2O + Luteolin 7-O-[beta-D-glucuronosyl-(1->2)-beta-D-glucuronide]-4'-O-beta-D- glucuronide -> Glucuronate + Luteolin 7-O-beta-D-diglucuronide  (cytosol)

sulfide oxidation III (persulfide dioxygenase)
1. S-sulfanylglutathione:oxygen oxidoreductase (rxn14050), EC 1.13.11.18
   H2O + O2 + S-Sulfanylglutathione -> GSH + Sulfite  (cytosol)

ketogluconate metabolism
1. 2-dehydro-L-idonate:NADP+ 5-oxidoreductase (rxn14063), EC 1.1.1.274
   NADP + L-Sorbosonate <-> NADPH + H+ + 2,5-diketo-D-gluconate  (cytosol)

ATP biosynthesis
1. ATP synthase (four protons for one ATP) (periplasm) (rxn08173), EC 3.6.3.14, 7.1.2.2
   ADP [cytosol] + Phosphate [cytosol] + 4 H+ [extracellularC] -> H2O [cytosol] + ATP [cytosol] + 3 H+ [cytosol]

L-leucine degradation I
1. 4-Methyl-2-oxopentanoate:NAD+ oxidoreductase (rxn01207_1), EC 1.2.1.25
   ADP + Phosphate + Isovaleryl-CoA -> ATP + CoA + Isovaleric acid  (cytosol)